EMBL GEMs Ruegeria conchae TW15: Methylglyoxal Metabolism
Organism: Ruegeria conchae TW15
4 reactions and 5 genes.
The model file names no subsystems; reactions are grouped by the subsystem or pathway that their identifiers have in BiGG, VMH, KEGG or MetaCyc, so a group may be only a fragment of its pathway.

1. Methylglyoxal synthase (MGSA), EC 4.2.3.3
   Dihydroxyacetone phosphate => Methylglyoxal + Phosphate  (cytosol)
   Genes: WP_083828982.1 (can also be spontaneous)

2. Aldose reductase (methylglyoxal) (ALR2), EC 1.1.1.-
   H+ + Methylglyoxal + NADPH => Acetol + NADP+  (cytosol)
   Genes: WP_010440999.1

3. Lactoylglutathione lyase (LGTHL), EC 4.4.1.5
   Reduced glutathione + Methylglyoxal => (R)-S-Lactoylglutathione  (cytosol)
   Genes: WP_010439108.1 or WP_010440370.1

4. Hydroxyacylglutathione hydrolase (GLYOX), EC 3.1.2.6
   H2O + (R)-S-Lactoylglutathione => Reduced glutathione + H+ + D-Lactate  (cytosol)
   Genes: WP_010443251.1